Organism: Solanum lycopersicum
Source: MapMan bin assignment (PLAZA 5.0)

Holliday junction cleavage heterodimer (3):
- Solyc01g068350.3
- LOC101261911 (crossover junction endonuclease EME1B)
- Solyc01g068340.3

MapMan bin: Cell cycle organisation > mitosis and meiosis > meiotic recombination > meiotic crossover > class II interference-insensitive crossover pathway > MUS81-dependent pathway
Identifier: 13.3.5.5.2.1
Parent bin: Cell cycle organisation > mitosis and meiosis > meiotic recombination > meiotic crossover > class II interference-insensitive crossover pathway
Child terms with annotated genes: Cell cycle organisation > mitosis and meiosis > meiotic recombination > meiotic crossover > class II interference-insensitive crossover pathway > MUS81-dependent pathway > MUS81-EME1 Holliday junction cleavage heterodimer (3)
